L-tryptophan biosynthesis in Flavobacterium terrigena

Class: Amino-acid biosynthesis. Proteins placed by automatic annotation (unreviewed entries).

Sub-pathway: L-tryptophan from chorismate
Step 2 of 5: anthranilate phosphoribosyltransferase (EC 2.4.2.18). Genes: trpD (SAMN05660918_2467, A0A1H6WKC2)
  N-(5-phospho-beta-D-ribosyl)anthranilate + diphosphate = 5-phospho-alpha-D-ribose 1-diphosphate + anthranilate [RHEA:11768]
Step 3 of 5: phosphoribosylanthranilate isomerase (EC 5.3.1.24). Genes: trpF (SAMN05660918_2465, A0A1H6W771)
  N-(5-phospho-beta-D-ribosyl)anthranilate = 1-(2-carboxyphenylamino)-1-deoxy-D-ribulose 5-phosphate [RHEA:21540]
Step 4 of 5: indole-3-glycerol-phosphate synthase (EC 4.1.1.48). Genes: trpC (SAMN05660918_2466, A0A1H6WJY0)
  1-(2-carboxyphenylamino)-1-deoxy-D-ribulose 5-phosphate + H(+) = (1S,2R)-1-C-(indol-3-yl)glycerol 3-phosphate + CO2 + H2O [RHEA:23476]
Step 5 of 5: tryptophan synthase (EC 4.2.1.20). Genes: trpA (SAMN05660918_2463, A0A1H6W6N2), trpB (SAMN05660918_2464, A0A1H6W6R2)
  (1S,2R)-1-C-(indol-3-yl)glycerol 3-phosphate + L-serine = D-glyceraldehyde 3-phosphate + L-tryptophan + H2O [RHEA:10532]
